One subsystem of EMBL GEMs Hippea maritima DSM 10411, a genome-scale metabolic model of Hippea maritima DSM 10411: 3 reactions and 5 genes.
The model file names no subsystems; reactions are grouped by the subsystem or pathway that their identifiers have in BiGG, VMH, KEGG or MetaCyc, so a group may be only a fragment of its pathway.

1. Malic enzyme (NADP), EC 1.1.1.40
   L-Malate + Nicotinamide adenine dinucleotide phosphate -> CO2 + Nicotinamide adenine dinucleotide phosphate - reduced + Pyruvate  (cytosol)
   Genes: WP_013681124.1

2. Inorganic diphosphatase, EC 3.6.1.1
   H2O + Diphosphate -> H+ + 2 Phosphate  (cytosol)
   Genes: WP_013681215.1 or WP_013681501.1 or WP_013681851.1 or WP_013681907.1

3. Inorganic triphosphatase, EC 3.6.1.25
   H2O + Inorganic triphosphate -> H+ + Phosphate + Diphosphate  (cytosol)
   Genes: WP_013681215.1 or WP_013681907.1

Genes: WP_013681124.1, WP_013681215.1, WP_013681501.1, WP_013681851.1, WP_013681907.1

Subsystem: Anaplerotic Reactions